Organism: Chondrus crispus
Source: MapMan bin assignment (Mercator4 X4, Ensembl Plants 39)

Genes assigned to this bin (1):
- CHC_T00010027001 (Thioredoxin-like protein 4A)

MapMan bin: RNA processing > RNA splicing > U2-type-intron-specific major spliceosome > U5 small nuclear ribonucleoprotein particle (snRNP) > U5-15kDa/YLS8 snRNP component
Identifier: 16.4.1.4.1
Parent bin: RNA processing > RNA splicing > U2-type-intron-specific major spliceosome > U5 small nuclear ribonucleoprotein particle (snRNP)
